Organism: Pseudoroseicyclus aestuarii. Proteins placed by automatic annotation (unreviewed entries).

Sub-pathway: lipid IV(A) from (3R)-3-hydroxytetradecanoyl-[acyl-carrier-protein] and UDP-N-acetyl-alpha-D-glucosamine
Step 2 of 6: UDP-3-O-acyl-N-acetylglucosamine deacetylase (EC 3.5.1.108). Genes: lpxC (DFP88_104271, A0A318SNV8)
  a UDP-3-O-[(3R)-3-hydroxyacyl]-N-acetyl-alpha-D-glucosamine + H2O = a UDP-3-O-[(3R)-3-hydroxyacyl]-alpha-D-glucosamine + acetate [RHEA:67816]
Step 6 of 6: tetraacyldisaccharide 4'-kinase (EC 2.7.1.130). Genes: lpxK (DFP88_102445, A0A318ST48)
  a lipid A disaccharide + ATP = a lipid IVA + ADP + H(+) [RHEA:67840]

Pathway: lipid IV(A) biosynthesis (glycolipid biosynthesis) in Pseudoroseicyclus aestuarii.
